Organism: Klenkia marina. Proteins placed by automatic annotation (unreviewed entries).

Sub-pathway: D-ribose 5-phosphate from beta-D-ribopyranose
Step 2 of 2: ribokinase (EC 2.7.1.15). Genes: rbsK (SAMN03159343_1548, A0A1G4XVM8)
  D-ribose + ATP = D-ribose 5-phosphate + ADP + H(+) [RHEA:13697]

Pathway: D-ribose degradation (carbohydrate metabolism) in Klenkia marina.
